Vitamin B12 metabolism in Murimonas intestini DSM 26524
Subsystem of AGORA2 Murimonas intestini DSM 26524, a genome-scale metabolic model of Murimonas intestini DSM 26524, version 2.01. It holds 23 reactions and 14 genes.
Reactions are grouped by the subsystem they have in other AGORA2 strains.

reaction | equation | compartment | EC | gene rule | PMID
CBIAT: Cobinamide adenyltransferase | ATP + Cobinamide + H+ <=> Adenosyl cobinamide + triphosphate(5-) | cytoplasm | 2.5.1.17 | C7383_RS18465 | -
ADOCBIK: Adenosyl cobinamide kinase | Adenosyl cobinamide + ATP => Adenosyl cobinamide phosphate + ADP + H+ | cytoplasm | 2.7.1.156 | C7383_RS03815 or C7383_RS03825 | -
ACBIPGT: Adenosyl cobinamide phosphate guanyltransferase | Adenosyl cobinamide phosphate + GTP + H+ => Adenosine-GDP-cobinamide + Diphosphate | cytoplasm | 2.7.1.156 | C7383_RS03825 or C7383_RS03815 | -
ADOCBLS: Adenosylcobalamin 5-phosphate synthase | Adenosine-GDP-cobinamide + N1-(alpha-D-ribosyl)-5,6-dimethylbenzimidazole => Adenosylcobalamin + GMP + H+ | cytoplasm | 3.1.3.73 | C7383_RS03820 | -
ADOCBIK2: Adenosyl cobinamide kinase (GTP) | Adenosyl cobinamide + GTP => Adenosyl cobinamide phosphate + GDP + H+ | cytoplasm | 2.7.1.156 | C7383_RS03815 or C7383_RS03825 | -
CBL2D: NADH cobIIalamin oxidoreductase | 2 Cob(I)alamin + H+ + NAD+ <=> 2 Cob(II)alamin + NADH | cytoplasm | 1.16.1.4 | C7383_RS14640 | -
CPC2MT: precorrin-2 C20-methyltransferase | S-Adenosyl-L-methionine + cobalt-precorrin 2 => S-Adenosyl-L-homocysteine + cobalt-precorrin 3 + H+ | cytoplasm | 2.1.1.130 | C7383_RS21825 | -
P1CM: S adenosyl L methionine precorrin 1 C methyltransferase | S-Adenosyl-L-methionine + Precorrin 1 <=> S-Adenosyl-L-homocysteine + dihydrosirohydrochlorin | cytoplasm | - | C7383_RS21940 | -
UPP3MT3: S adenosyl L methionine uroporphyrinogen III C methyltransferase | S-Adenosyl-L-methionine + Uroporphyrinogen III <=> S-Adenosyl-L-homocysteine + H+ + Precorrin 1 | cytoplasm | - | C7383_RS21940 | -
PC20M: precorrin-2 C20-methyltransferase | S-Adenosyl-L-methionine + dihydrosirohydrochlorin => S-Adenosyl-L-homocysteine + H+ + Precorrin 3 A | cytoplasm | 2.1.1.130 | C7383_RS21825 | -
CPC3MT: precorrin-3B C17-methyltransferase | S-Adenosyl-L-methionine + cobalt-precorrin 3 => S-Adenosyl-L-homocysteine + cobalt-precorrin 4 | cytoplasm | 2.1.1.131 | C7383_RS21840 | -
CPC4MT: precorrin-4 C11-methyltransferase | S-Adenosyl-L-methionine + cobalt-precorrin 4 => S-Adenosyl-L-homocysteine + cobalt-precorrin 5 + H+ | cytoplasm | 2.1.1.133 | C7383_RS21830 | -
CPC8MM: precorrin-8X methylmutase | cobalt-precorrin 8 <=> Cobyrinate | cytoplasm | 5.4.1.2 | C7383_RS21870 | -
CPPPGO2: Oxygen Independent coproporphyrinogen-III oxidase | 2 S-Adenosyl-L-methionine + Coproporphyrinogen III => 2 CO2 + 2 5-Deoxyadenosine + 2 L-methionine + Protoporphyrinogen IX | cytoplasm | 1.3.99.22 | - | -
CYRDAAT: cob(I)yrinic acid a,c-diamide adenosyltransferase | ATP + Cob(I)yrinate a,c diamide + H+ => Adenosyl cobyrinate diamide + triphosphate(5-) | cytoplasm | 2.5.1.17 | C7383_RS18465 | -
ADCYRS: adenosylcobyric acid synthase (glutamine-hydrolysing) | Adenosyl cobyrinate diamide + 4 ATP + 4 L-glutamine + 4 H2O => adenosyl-cobyric acid + 4 ADP + 4 L-glutamate + 4 H+ + 4 phosphate | cytoplasm | 6.3.5.10 | C7383_RS21865 | -
ADCPS1: adenosylcobinamide-phosphate synthase | adenosyl-cobyric acid + 1-Aminopropan-2-ol + ATP => Adenosyl cobinamide + ADP + H+ + phosphate | cytoplasm | 6.3.1.10 | C7383_RS21855 | -
ADCPS2: adenosylcobinamide-phosphate synthase | adenosyl-cobyric acid + D-1-Aminopropan-2-ol O-phosphate + ATP => Adenosyl cobinamide phosphate + ADP + H+ + phosphate | cytoplasm | 6.3.1.10 | C7383_RS21855 | -
PC17M: precorrin-3B C17-methyltransferase | S-Adenosyl-L-methionine + Precorrin 3B => S-Adenosyl-L-homocysteine + 3 H+ + Precorrin 4 | cytoplasm | 2.1.1.131 | C7383_RS21840 | -
PC11M: precorrin-4 C11-methyltransferase | S-Adenosyl-L-methionine + Precorrin 4 => S-Adenosyl-L-homocysteine + H+ + Precorrin 5 | cytoplasm | 2.1.1.133 | C7383_RS21830 | -
PC8XM: precorrin-8X methylmutase | H+ + Precorrin 8 => Hydrogenobyrinate | cytoplasm | 5.4.1.2 | C7383_RS21870 | -
RZ5PP: alpha-ribazole 5-phosphate phosphatase | N1-(5-Phospho-alpha-D-ribosyl)-5,6-dimethylbenzimidazole + H2O => phosphate + N1-(alpha-D-ribosyl)-5,6-dimethylbenzimidazole | cytoplasm | 3.1.3.- | C7383_RS03810 | -
THRPD: threonine-phosphate decarboxylase | H+ + L-Threonine O-3-phosphate => D-1-Aminopropan-2-ol O-phosphate + CO2 | cytoplasm | 4.1.1.81 | C7383_RS21860 | -

Genes: C7383_RS03825, C7383_RS03815, C7383_RS21855, C7383_RS21865, C7383_RS03820, C7383_RS18465, C7383_RS14640, C7383_RS21825, C7383_RS21840, C7383_RS21830, C7383_RS21870, C7383_RS21940, C7383_RS03810, C7383_RS21860